Pathway: Homologous recombination - Quatrionicoccus australiensis
KEGG pathway qau03440
Organism: Quatrionicoccus australiensis (Prokaryotes > Bacteria > Betaproteobacteria > Quatrionicoccus)
Genes are placed on KEGG's reference pathway by orthology. The organism may not use every step.
Class: Genetic Information Processing > Replication and repair

## Genes
* recJ (KI612_11585): single-stranded-DNA-specific exonuclease RecJ [K07462; EC 3.1.-.-]
* ssb (KI612_17710): single-stranded DNA-binding protein [K03111]
* recO (KI612_09365): DNA repair protein RecO [K03584]
* recR (KI612_16215): recombination mediator RecR [K06187]
* recA (KI612_19585): recombinase RecA [K03553]
* polA (KI612_00700): DNA polymerase I [K02335; EC 2.7.7.7]
* ruvA (KI612_19215): Holliday junction branch migration protein RuvA [K03550]
* ruvB (KI612_19205): Holliday junction branch migration DNA helicase RuvB [K03551; EC 5.6.2.4]
* ruvC (KI612_19220): crossover junction endodeoxyribonuclease RuvC [K01159; EC 3.1.21.10]
* recG (KI612_01820): ATP-dependent DNA helicase RecG [K03655; EC 5.6.2.4]
* dnaE (KI612_17325): DNA polymerase III subunit alpha [K02337; EC 2.7.7.7]
* KI612_00010: DNA polymerase III subunit beta [K02338; EC 2.7.7.7]
* dnaX (KI612_16225): DNA polymerase III subunit gamma/tau [K02343; EC 2.7.7.7]
* KI612_17400: DNA polymerase III subunit delta [K02340; EC 2.7.7.7]
* holB (KI612_10140): DNA polymerase III subunit delta' [K02341; EC 2.7.7.7]
* KI612_11145: hypothetical protein [K02342; EC 2.7.7.7]
* KI612_11160: DNA polymerase III subunit epsilon [K02342; EC 2.7.7.7]
* KI612_11520: 3'-5' exoribonuclease [K02342; EC 2.7.7.7]
* dnaQ (KI612_13130): DNA polymerase III subunit epsilon [K02342; EC 2.7.7.7]
* KI612_06160: DNA polymerase III subunit chi [K02339; EC 2.7.7.7]
* KI612_00145: primosomal protein N' [K04066; EC 5.6.2.4]
* priB (KI612_14420): primosomal replication protein N [K02686]
